EMBL GEMs Microbacterium trichothecenolyticum DSM 8608: Glycine, serine, alanine, and threonine metabolism
Organism: Microbacterium trichothecenolyticum DSM 8608
3 reactions and 2 genes.
The model file names no subsystems; reactions are grouped by the subsystem or pathway that their identifiers have in BiGG, VMH, KEGG or MetaCyc, so a group may be only a fragment of its pathway.

- L-Homoserine + NAD+ ⇌ L-Aspartate 4-semialdehyde + H+ + NADH in the cytosol. HSDx (EC 1.1.1.3), encoded by WP_045297512.1.
- L-Allo-threonine → Acetaldehyde + Glycine in the cytosol. L-allo-Threonine Aldolase (EC 4.1.2.5), encoded by WP_045301390.1.
- L-Threonine → Acetaldehyde + Glycine in the cytosol. Threonine aldolase (EC 4.1.2.5), encoded by WP_045301390.1.

Genes: WP_045297512.1, WP_045301390.1